Organism: Passerina amoena. Proteins placed by automatic annotation (unreviewed entries).

Sub-pathway: serotonin from L-tryptophan
Step 1 of 2: tryptophan 5-monooxygenase (EC 1.14.16.4). Genes: Tph1 (PASAMO_R13095, A0A852D4Q5), Tph2 (PASAMO_R11319, A0A852DEG5)
  (6R)-L-erythro-5,6,7,8-tetrahydrobiopterin + L-tryptophan + O2 = 5-hydroxy-L-tryptophan + (4aS,6R)-4a-hydroxy-L-erythro-5,6,7,8-tetrahydrobiopterin [RHEA:16709]

Pathway: serotonin biosynthesis (aromatic compound metabolism) in Passerina amoena.
